Organism: Gordonia neofelifaecis NRRL B-59395. Proteins placed by automatic annotation (unreviewed entries).

Other members. Genes: lspA (SCNU_05796, F1YGK9), lspA (SCNU_06540, F1YHP0)

Pathway: lipoprotein biosynthesis (signal peptide cleavage) (protein modification) in Gordonia neofelifaecis NRRL B-59395.
